# Carbohydrate metabolism > nucleotide sugar biosynthesis > GDP-D-mannose biosynthesis > GDP-D-mannose pyrophosphohydrolase (NUDT9)

Organism: Populus trichocarpa
Source: MapMan bin assignment (PLAZA 5.0)

Genes assigned to this bin (1):
- LOC7489280 (nudix hydrolase 9)

Identifier: 3.13.1.3
Parent bin: Carbohydrate metabolism > nucleotide sugar biosynthesis > GDP-D-mannose biosynthesis
